Organism: Salegentibacter agarivorans. Proteins placed by automatic annotation (unreviewed entries).

Other members. Genes: efp (SAMN04488033_102101, A0A1I2K6T3)

Pathway: polypeptide chain elongation (protein biosynthesis) in Salegentibacter agarivorans.
